Response to Drought

Organism: Helianthus annuus
Source: Plant Reactome R-HAN-9623744

Inferred computationally, by protein orthology, from the curated rice pathway; names of forms and residue numbers follow that pathway's proteins.

Part of: Responses to stimuli: abiotic stimuli and stresses
Contains the pathways:
- HSFA7/ HSFA6B-regulatory network-induced by drought and ABA.
- Abscisic acid (ABA) mediated signaling

Participating genes (sub-pathways included) (27): HanXRQr2_Chr05g0208711, HanXRQr2_Chr07g0293881, HanXRQr2_Chr09g0400821, LOC110865520, LOC110865963, LOC110867051, LOC110867052, LOC110871882, LOC110873889, LOC110877781, LOC110877945, LOC110880238, LOC110882744, LOC110886466, LOC110886507, LOC110894102, LOC110895591, LOC110908206, LOC110911650, LOC110911811, LOC110912424, LOC110912477, LOC110918063, LOC110918506, LOC110929377, LOC110937211, LOC110940069